Organism: Pseudooceanicola pacificus. Proteins placed by automatic annotation (unreviewed entries).

Other members. Genes: GLS40_02925 (A0A844VYY7)

Pathway: alginate biosynthesis (glycan biosynthesis) in Pseudooceanicola pacificus.
